Organism: Pseudomonas jilinensis. Proteins placed by automatic annotation (unreviewed entries).

Sub-pathway: glutathione from L-cysteine and L-glutamate
Step 1 of 2: glutamate--cysteine ligase (EC 6.3.2.2). Genes: gshA (C2846_09140, A0A396RXE0)
  L-cysteine + L-glutamate + ATP = gamma-L-glutamyl-L-cysteine + ADP + phosphate + H(+) [RHEA:13285]
Step 2 of 2: glutathione synthase (EC 6.3.2.3). Genes: gshB (C2846_09075, A0A396S3I5)
  gamma-L-glutamyl-L-cysteine + glycine + ATP = glutathione + ADP + phosphate + H(+) [RHEA:13557]

Pathway: glutathione biosynthesis (sulfur metabolism) in Pseudomonas jilinensis.
